One subsystem of EMBL GEMs Rhodococcus aetherivorans IcdP1, a genome-scale metabolic model of Rhodococcus aetherivorans IcdP1: 12 reactions and 7 genes.
The model file names no subsystems; reactions are grouped by the subsystem or pathway that their identifiers have in BiGG, VMH, KEGG or MetaCyc, so a group may be only a fragment of its pathway.

- H+ + NADPH + O2 + Palmitoyl-CoA (n-C16:0CoA) -> 2 H2O + Hexadecenoyl-CoA (n-C16:1CoA) + NADP+ in the cytosol. Palmitoyl CoA desaturase  n C160CoA   n C161CoA (EC 1.14.19.1), encoded by OCS65_RS11625 [WP_006942700_1].
- H+ + NADPH + O2 + Stearoyl-CoA (n-C18:0CoA) -> 2 H2O + NADP+ + Octadecenoyl-CoA (n-C18:1CoA) in the cytosol. Stearoyl CoA desaturase  n C180CoA   n C181CoA (EC 1.14.19.1), encoded by WP_043797719.1.
- ATP + 9 CoA + 7 FAD + 8 H2O + 8 NAD+ + Octadecenoate (n-C18:1) -> 9 Acetyl-CoA + AMP + 7 FADH2 + 8 H+ + 8 NADH + Diphosphate in the cytosol. FAO10, encoded by OCS65_RS08955 [WP_006932984_1] and OCS65_RS26830 [WP_006947448_1] and OCS65_RS26825 [WP_029547131_1] and WP_050034589.1.
- ATP + 8 CoA + 6 FAD + 7 H2O + Hexadecenoate (n-C16:1) + 7 NAD+ -> 8 Acetyl-CoA + AMP + 6 FADH2 + 7 H+ + 7 NADH + Diphosphate in the cytosol. FAO11, encoded by OCS65_RS08955 [WP_006932984_1] and OCS65_RS26830 [WP_006947448_1] and OCS65_RS26825 [WP_029547131_1] and WP_050034589.1.
- Dodecanoate (n-C12:0) + 3 H+ + Malonyl-CoA + 2 NADPH -> CO2 + CoA + H2O + 2 NADP+ + Tetradecanoate (n-C14:0) in the cytosol. Fatty acid synthase  n C140 (EC 2.3.1.85), encoded by OCS65_RS05935 [WP_006931650_1].
- ATP + 7 CoA + 6 FAD + 6 H2O + 6 NAD+ + Tetradecanoate (n-C14:0) -> 7 Acetyl-CoA + AMP + 6 FADH2 + 6 H+ + 6 NADH + Diphosphate in the cytosol. Fatty acid oxidation (tetradecanoate), encoded by OCS65_RS08955 [WP_006932984_1] and OCS65_RS26830 [WP_006947448_1] and OCS65_RS26825 [WP_029547131_1] and WP_050034589.1.
- H2O + Phosphatidyl 1D myo inositol -> 1,2-Diacyl-sn-glycerol (dihexadecanoyl, n-C16:0) + H+ + 1D-myo-Inositol 1-phosphate in the cytosol. PLCD, no gene assigned.
- H2O + Phosphatidylethanolamine (dihexadecanoyl, n-C16:0) -> 2-Acyl-sn-glycero-3-phosphoethanolamine (n-C16:0) + H+ + Hexadecanoate (n-C16:0) in the cytosol. PLIPA1E160 (EC 3.1.1.32), no gene assigned.
- ATP + 8 CoA + 7 FAD + 7 H2O + Hexadecanoate (n-C16:0) + 7 NAD+ -> 8 Acetyl-CoA + AMP + 7 FADH2 + 7 H+ + 7 NADH + Diphosphate in the cytosol. Fatty acid oxidation (n-C16:0), encoded by OCS65_RS08955 [WP_006932984_1] and OCS65_RS26830 [WP_006947448_1] and OCS65_RS26825 [WP_029547131_1] and WP_050034589.1.
- H2O + Phosphatidylethanolamine (dioctadecanoyl, n-C18:0) -> 2-Acyl-sn-glycero-3-phosphoethanolamine (n-C18:0) + H+ + Octadecanoate (n-C18:0) in the cytosol. PLIPA1E180 (EC 3.1.1.32), no gene assigned.
- ATP + 9 CoA + 8 FAD + 8 H2O + 8 NAD+ + Octadecanoate (n-C18:0) -> 9 Acetyl-CoA + AMP + 8 FADH2 + 8 H+ + 8 NADH + Diphosphate in the cytosol. Fatty acid oxidation (octadecanoate), encoded by OCS65_RS08955 [WP_006932984_1] and OCS65_RS26830 [WP_006947448_1] and OCS65_RS26825 [WP_029547131_1] and WP_050034589.1.
- 3 H+ + Malonyl-CoA + 2 NADPH + Octadecanoate (n-C18:0) -> CO2 + CoA + H2O + 2 NADP+ + Arachidic acid in the cytosol. FAS200, no gene assigned.

Subsystem: Fatty Acid Metabolism